iWV1314 (panAsp-GEM): Flavonoid Biosynthesis
Organism: Aspergillus oryzae
14 reactions and 11 genes.

1. Cinnamate 4-hydroxylase (r1859), EC 1.14.13.11
   cinnamate + NADPH + oxygen -> trans-4-coumarate + H2O + NADP(+)  (cytosol)

2. 4-coumarate-CoA ligase (r1864), EC 6.2.1.12
   trans-4-coumarate + ATP + coenzyme A -> 4-coumaroyl-CoA + AMP + diphosphate  (cytosol)
   Genes: AO090102000033

3. Naringenin-chalcone synthase (r1867), EC 2.3.1.74
   4-coumaroyl-CoA + 3 malonyl-CoA -> 3 CO2 + 4 coenzyme A + 2',4,4',6'-tetrahydroxychalcone  (cytosol)
   Genes: AO090124000040

4. Chalcone isomerase (r1869), EC 5.5.1.6
   2',4,4',6'-tetrahydroxychalcone -> naringenin  (cytosol)

5. Flavonoid 3-monooxygenase (r1870), EC 1.14.13.21
   NADPH + naringenin + oxygen -> eriodictyol + H2O + NADP(+)  (cytosol)
   Genes: AO090005001560

6. 2-hydroxyisoflavone reductase (r1871), EC 1.3.1.45
   naringenin -> ferreirin  (cytosol)
   Genes: AO090166000121

7. 2-hydroxyisoflavone reductase (r1872), EC 1.3.1.45
   naringenin -> vestine  (cytosol)
   Genes: AO090166000121

8. Naringenin-chalcone synthase (r1868), EC 2.3.1.74
   4-coumaroyl-CoA + 3 malonyl-CoA -> 3 CO2 + 4 coenzyme A + 2',4,4',6'-tetrahydroxychalcone  (cytosol)
   Genes: AO090701000566

9. 4-coumarate-CoA ligase (r1865), EC 6.2.1.12
   trans-4-coumarate + ATP + coenzyme A -> 4-coumaroyl-CoA + AMP + diphosphate  (cytosol)
   Genes: AO090102000165

10. 4-coumarate-CoA ligase (r1866), EC 6.2.1.12
   trans-4-coumarate + ATP + coenzyme A -> 4-coumaroyl-CoA + AMP + diphosphate  (cytosol)
   Genes: AO090120000376

11. Phenylalanine ammonia-lyase (r1860), EC 4.3.1.5
   L-tyrosine -> trans-4-coumarate + NH3  (cytosol)
   Genes: AO090005000532

12. Phenylalanine ammonia-lyase (r1861), EC 4.3.1.5
   L-tyrosine -> trans-4-coumarate + NH3  (cytosol)
   Genes: AO090011000788

13. Phenylalanine ammonia-lyase (r1862), EC 4.3.1.5
   L-tyrosine -> trans-4-coumarate + NH3  (cytosol)
   Genes: AO090701000601

14. Phenylalanine ammonia-lyase (r1863), EC 4.3.1.5
   L-tyrosine -> trans-4-coumarate + NH3  (cytosol)
   Genes: AO090026000586

Genes: AO090005000532, AO090011000788, AO090701000601, AO090026000586, AO090102000033, AO090102000165, AO090120000376, AO090124000040, AO090701000566, AO090005001560, AO090166000121